Taf15
Organism: Mus musculus (translated from human by orthology)
Evidence: text mining, prediction, high-throughput screens or automatic expansion of pathway diagrams; not curated as such by hand
Identifier: Q8BQ46

Text-mined or predicted regulation:
- Transcription factors without a cited paper, each regulates transcription of Taf15: Ctcf [ENCODE-proximal, PAZAR, DoRothEA confidence D]; E2f1 [ARACNe-GTEx, HOCOMOCO, PAZAR, DoRothEA confidence B]; Ep300, Rad21 [ENCODE-proximal]; Ets1 [HOCOMOCO, PAZAR, DoRothEA confidence C]; Fos, Foxa1, Prdm14 [PAZAR, DoRothEA confidence D]; Stat1 [JASPAR, PAZAR, DoRothEA confidence C]